A KEGG organism pathway
Organism: Thermodesulfatator indicus (Prokaryotes > Bacteria > Thermodesulfobacteriota > Thermodesulfatator)
Projected from a reference pathway through KEGG orthologs, so not all of it need apply to this organism.

Reactions
D-Glucose 1-phosphate => dTDP-glucose. dTTP + D-Glucose 1-phosphate <=> Diphosphate + dTDP-glucose (R02328, EC 2.7.7.24). Catalysed by glucose-1-phosphate thymidylyltransferase: Thein_0729.
dTDP-glucose => dTDP-4-oxo-6-deoxy-D-glucose. dTDP-glucose <=> dTDP-4-oxo-6-deoxy-D-glucose + H2O (R06513, EC 4.2.1.46). Catalysed by dTDP-glucose 4,6-dehydratase: Thein_0726.

This pathway is Acarbose and validamycin biosynthesis - Thermodesulfatator indicus.
KEGG pathway tid00525
Class: Metabolism > Biosynthesis of other secondary metabolites
